One subsystem of Gut microbiome atlas model msp_1166, a genome-scale metabolic model of unclassified Clostridiales 1 (metagenomic species pangenome msp_1166): 5 reactions.
The model file names no subsystems; reactions are grouped by the subsystem or pathway that their identifiers have in BiGG, VMH, KEGG or MetaCyc, so a group may be only a fragment of its pathway.

- H2O + GTP => Formamidopyrimidine nucleoside triphosphate in the cytosol. GTP 7,8-8,9-dihydrolase (EC 3.5.4.16), no gene assigned.
- H2O + Formamidopyrimidine nucleoside triphosphate <=> Formate + H+ + 2,5-Diaminopyrimidine nucleoside triphosphate in the cytosol. Formamidopyrimidine nucleoside triphosphate 7,8-8,9-dihydrolase (EC 3.5.4.16), no gene assigned.
- 2,5-Diaminopyrimidine nucleoside triphosphate <=> 2,5-Diamino-6-(5'-triphosphoryl-3',4'-trihydroxy-2'-oxopentyl)- amino-4-oxopyrimidine in the cytosol. GTP 7,8-8,9-dihydrolase (EC 3.5.4.16, 6.-.-.-), no gene assigned.
- 2,5-Diamino-6-(5'-triphosphoryl-3',4'-trihydroxy-2'-oxopentyl)- amino-4-oxopyrimidine => H2O + 7,8-Dihydroneopterin 3'-triphosphate in the cytosol. 2-Amino-4-hydroxy-6-(erythro-1,2,3-trihydroxypropyl) (EC 3.5.4.16), no gene assigned.
- 3 H2O + 7,8-Dihydroneopterin 3'-triphosphate => 3 Phosphate + 3 H+ + Dihydroneopterin in the cytosol. 2-Amino-4-hydroxy-6-(erythro-1,2,3-trihydroxypropyl) (EC 3.1.3.1), no gene assigned.

Subsystem: Folate biosynthesis